Organism: Zoysia japonica ssp. nagirizaki
Source: MapMan bin assignment (PLAZA 5.0)

Genes assigned to this bin (2):
- Zjn_sc00067.1.g00200.1.sm.mk
- Zjn_sc00246.1.g00040.1.sm.mk

MapMan bin: RNA processing > organelle machinery > post-transcriptional gene expression regulation > plastidial transcript stability factor (HCF152)
Identifier: 16.11.5.4
Parent bin: RNA processing > organelle machinery > post-transcriptional gene expression regulation
